Organism: Chenopodium quinoa
Source: MapMan bin assignment (MapMan store resource 546)

Genes assigned to this bin (2):
- aur62020689-ra
- aur62025812-ra

MapMan bin: Lipid metabolism > galactolipid and sulfolipid biosynthesis > UDP-sulfoquinovose:DAG sulfoquinovosyltransferase (SQD2)
Identifier: 5.3.7
Parent bin: Lipid metabolism > galactolipid and sulfolipid biosynthesis
